Pathway: Amino sugar and nucleotide sugar metabolism - Mycetocola zhujimingii
KEGG pathway myl00520
Organism: Mycetocola zhujimingii (Prokaryotes > Bacteria > Actinomycetota > Mycetocola)
Projected from a reference pathway through KEGG orthologs, so not all of it need apply to this organism.
Class: Metabolism > Glycan biosynthesis and metabolism

UDP-MurNAc biosynthesis, Fru-6P => UDP-MurNAc (module M00995, complete in this genome):
1. D-Fructose 6-phosphate => D-Glucosamine 6-phosphate. L-Glutamine + D-Fructose 6-phosphate <=> L-Glutamate + D-Glucosamine 6-phosphate (R00768, EC 2.6.1.16). Catalysed by glutamine---fructose-6-phosphate transaminase (isomerizing): glmS (C3E77_11390).
2. D-Glucosamine 6-phosphate <=> alpha-D-Glucosamine 1-phosphate. alpha-D-Glucosamine 1-phosphate <=> D-Glucosamine 6-phosphate (R02060, EC 5.4.2.10). Catalysed by phosphoglucosamine mutase: C3E77_11400.
3. alpha-D-Glucosamine 1-phosphate => N-Acetyl-alpha-D-glucosamine 1-phosphate. Acetyl-CoA + alpha-D-Glucosamine 1-phosphate <=> CoA + N-Acetyl-alpha-D-glucosamine 1-phosphate (R05332, EC 2.3.1.157). Catalysed by bifunctional UDP-N-acetylglucosamine pyrophosphorylase / glucosamine-1-phosphate N-acetyltransferase: glmU (C3E77_10390).
4. N-Acetyl-alpha-D-glucosamine 1-phosphate => UDP-N-acetyl-alpha-D-glucosamine. UTP + N-Acetyl-alpha-D-glucosamine 1-phosphate <=> Diphosphate + UDP-N-acetyl-alpha-D-glucosamine (R00416, EC 2.7.7.23). Catalysed by bifunctional UDP-N-acetylglucosamine pyrophosphorylase / glucosamine-1-phosphate N-acetyltransferase: glmU.
5. UDP-N-acetyl-alpha-D-glucosamine => UDP-N-acetyl-3-(1-carboxyvinyl)-D-glucosamine. Phosphoenolpyruvate + UDP-N-acetyl-alpha-D-glucosamine <=> UDP-N-acetyl-3-(1-carboxyvinyl)-D-glucosamine + Orthophosphate (R00660, EC 2.5.1.7). Catalysed by UDP-N-acetylglucosamine 1-carboxyvinyltransferase: murA (C3E77_09145).
6. UDP-N-acetyl-3-(1-carboxyvinyl)-D-glucosamine => UDP-N-acetylmuramate. UDP-N-acetylmuramate + NAD+ <=> UDP-N-acetyl-3-(1-carboxyvinyl)-D-glucosamine + NADH + H+ (R03191, EC 1.3.1.98). Catalysed by UDP-N-acetylmuramate dehydrogenase: C3E77_02070. Alternatively: UDP-N-acetylmuramate + NADP+ <=> UDP-N-acetyl-3-(1-carboxyvinyl)-D-glucosamine + NADPH + H+ (R03192, EC 1.3.1.98). Catalysed by UDP-N-acetylmuramate dehydrogenase: C3E77_02070.

UDP-Glc biosynthesis, Glc => UDP-Glc (module M00549, complete in this genome):
1. alpha-D-Glucose => alpha-D-Glucose 6-phosphate. ATP + alpha-D-Glucose <=> ADP + alpha-D-Glucose 6-phosphate (R01786, EC 2.7.1.2). Catalysed by glucokinase: C3E77_01360, C3E77_06390, C3E77_11040. Alternatively: Polyphosphate + alpha-D-Glucose <=> Polyphosphate + alpha-D-Glucose 6-phosphate (R02189, EC 2.7.1.63). Catalysed by polyphosphate glucokinase: C3E77_07785.
2. alpha-D-Glucose 6-phosphate <=> D-Glucose 1-phosphate. D-Glucose 1-phosphate <=> alpha-D-Glucose 6-phosphate (R00959, EC 5.4.2.2). Catalysed by phosphoglucomutase: C3E77_00975.
3. D-Glucose 1-phosphate <=> UDP-glucose. UTP + D-Glucose 1-phosphate <=> Diphosphate + UDP-glucose (R00289, EC 2.7.7.9). Catalysed by UTP--glucose-1-phosphate uridylyltransferase: galU (C3E77_03560), galU (C3E77_10640).

GDP-Man biosynthesis, Fru-6P => GDP-Man (module M01000, complete in this genome):
1. D-Fructose 6-phosphate <=> D-Mannose 6-phosphate. D-Mannose 6-phosphate <=> D-Fructose 6-phosphate (R00772, EC 5.3.1.8). Catalysed by mannose-6-phosphate isomerase: manA (C3E77_03700).
2. D-Mannose 6-phosphate <=> D-Mannose 1-phosphate (R01818, EC 5.4.2.8). Catalysed by phosphomannomutase: C3E77_03475.
3. D-Mannose 1-phosphate <=> GDP-mannose. GTP + D-Mannose 1-phosphate <=> Diphosphate + GDP-mannose (R00885, EC 2.7.7.13). Catalysed by mannose-1-phosphate guanylyltransferase: C3E77_03410.

UDP-Gal biosynthesis, Gal => UDP-Gal (module M00554, complete in this genome):
1. alpha-D-Galactose => alpha-D-Galactose 1-phosphate. ATP + alpha-D-Galactose <=> ADP + alpha-D-Galactose 1-phosphate (R01092, EC 2.7.1.6). Catalysed by galactokinase: galK (C3E77_11015).
2. alpha-D-Galactose 1-phosphate <=> UDP-alpha-D-galactose. UDP-glucose + alpha-D-Galactose 1-phosphate <=> D-Glucose 1-phosphate + UDP-alpha-D-galactose (R00955, EC 2.7.7.12). Catalysed by UDPglucose--hexose-1-phosphate uridylyltransferase: galT (C3E77_11010).

UDP-Galf biosynthesis, UDP-Glc => UDP-Galf (module M01004, complete in this genome):
1. UDP-glucose <=> UDP-alpha-D-galactose (R00291, EC 5.1.3.2). Catalysed by UDP-glucose 4-epimerase: galE (C3E77_03710).
2. UDP-alpha-D-galactose <=> UDP-alpha-D-galactofuranose (R00505, EC 5.4.99.9). Catalysed by UDP-galactopyranose mutase: glf (C3E77_03640).

Further reactions:
UDP-glucose => UDP-glucuronate. UDP-glucose + H2O + 2 NAD+ <=> UDP-glucuronate + 2 NADH + 2 H+ (R00286, EC 1.1.1.22). Catalysed by UDPglucose 6-dehydrogenase: C3E77_02915.
D-Glucosamine 6-phosphate => D-Fructose 6-phosphate. D-Glucosamine 6-phosphate + H2O <=> D-Fructose 6-phosphate + Ammonia (R00765, EC 3.5.99.6). Catalysed by glucosamine-6-phosphate deaminase: nagB (C3E77_11135).
N-Acetyl-D-glucosamine 6-phosphate => D-Glucosamine 6-phosphate. N-Acetyl-D-glucosamine 6-phosphate + H2O <=> D-Glucosamine 6-phosphate + Acetate (R02059, EC 3.5.1.25). Catalysed by N-acetylglucosamine-6-phosphate deacetylase: nagA (C3E77_11060).
Chitobiose => N-Acetyl-D-glucosamine. Chitobiose + H2O <=> 2 N-Acetyl-D-glucosamine (R00022, EC 3.2.1.52). Catalysed by beta-N-acetylhexosaminidase: C3E77_08375; hexosaminidase: C3E77_00195, C3E77_00695, C3E77_05815, C3E77_11030.
N-Acetylmuramic acid 6-phosphate <=> N-Acetyl-D-glucosamine 6-phosphate. (R)-Lactate + N-Acetyl-D-glucosamine 6-phosphate <=> N-Acetylmuramic acid 6-phosphate + H2O (R08555, EC 4.2.1.126). Catalysed by N-acetylmuramic acid 6-phosphate etherase: murQ (C3E77_14775).
alpha-D-Glucose 6-phosphate <=> beta-D-Fructose 6-phosphate (R02740, EC 5.3.1.9). Catalysed by glucose-6-phosphate isomerase: C3E77_07010.
alpha-D-Glucose 6-phosphate <=> D-Fructose 6-phosphate (R13199, EC 5.3.1.9). Catalysed by glucose-6-phosphate isomerase: C3E77_07010.
D-Glucose 1-phosphate <=> ADP-glucose. ATP + D-Glucose 1-phosphate <=> Diphosphate + ADP-glucose (R00948, EC 2.7.7.27). Catalysed by glucose-1-phosphate adenylyltransferase: C3E77_06915.
D-Glucose 1-phosphate => dTDP-glucose. dTTP + D-Glucose 1-phosphate <=> Diphosphate + dTDP-glucose (R02328, EC 2.7.7.24). Catalysed by glucose-1-phosphate thymidylyltransferase: rfbA (C3E77_03590).
1,4-beta-D-Xylan => D-Xylose. D-Xylose + 1,4-beta-D-Xylan <=> 1,4-beta-D-Xylan + H2O (R01433, EC 3.2.1.37). Catalysed by xylan 1,4-beta-xylosidase: C3E77_01105, C3E77_06680.
UDP-L-arabinose <=> UDP-L-arabinofuranose (R09009, EC 5.4.99.9). Catalysed by UDP-galactopyranose mutase: glf.
Arabinan => L-Arabinose. Arabinan + H2O <=> Arabinan + L-Arabinose (R01762, EC 3.2.1.55). Catalysed by alpha-L-arabinofuranosidase: C3E77_02450, C3E77_10420.
D-Fructose => D-Fructose 6-phosphate. ATP + D-Fructose <=> ADP + D-Fructose 6-phosphate (R00760, EC 2.7.1.4). Catalysed by fructokinase: C3E77_01860.

Modules complete in this genome:
UDP-Glc biosynthesis, Glc => UDP-Glc (M00549)
UDP-Gal biosynthesis, Gal => UDP-Gal (M00554)
UDP-GlcNAc biosynthesis, prokaryotes, Fru-6P => UDP-GlcNAc (M00909)
UDP-MurNAc biosynthesis, Fru-6P => UDP-MurNAc (M00995)
UDP-Galf biosynthesis, UDP-Glc => UDP-Galf (M01004)
GDP-Man biosynthesis, Fru-6P => GDP-Man (M01000)
